EMBL GEMs Marinitoga hydrogenitolerans DSM 16785, a genome-scale metabolic model of Marinitoga hydrogenitolerans DSM 16785: subsystems with one or two reactions
The model file names no subsystems; reactions are grouped by the subsystem or pathway that their identifiers have in BiGG, VMH, KEGG or MetaCyc, so a group may be only a fragment of its pathway.

- Succinyl-CoA + 3-Oxoadipate → 3-Oxoadipyl-CoA + Succinate in the cytosol. 3-oxoadipate CoA-transferase (EC 2.8.3.6), no gene assigned.
Subsystem: Aromatic Compounds Degradation, B Ketoadipate pathway

- CoA + 3-Oxoadipyl-CoA → Acetyl-CoA + Succinyl-CoA in the cytosol. 3-oxoadipyl-CoA thiolase (EC 2.3.1.174), encoded by WP_072865641.1.
Subsystem: Benzoate degradation

- H+ [extracellular space] + 3-Phospho-D-glycerate [extracellular space] ⇌ 3-Phospho-D-glycerate [cytosol] + H+ [cytosol]. 3 Phospho D glycerate transport inout via proton symport, no gene assigned.
Subsystem: 3PG transport

- CoA + H2O → 2 H+ + Pantetheine 4'-phosphate + Adenosine 3',5'-bisphosphate in the cytosol. Acyl Carrier Protein Synthase (EC 3.6.1.-), encoded by WP_084670776.1.
Subsystem: Vitamins and Cofactor Biosynthesis

- Acetyl phosphate + H2O → Acetate + H+ + Phosphate in the cytosol. Acylphosphatase (2) (EC 3.6.1.7), encoded by WP_072865141.1.
Subsystem: Pyruvate Met

- DAMP + DATP ⇌ 2 DADP in the cytosol. Adenylate kinase (d form), encoded by WP_072864123.1.
Subsystem: Nucleotides

- D-Glyceraldehyde + H+ + NADPH → Glycerol + NADP+ in the cytosol. Alcohol dehydrogenase  glycerol  NADP (EC 1.1.1.72), encoded by WP_072864240.1.
Subsystem: Glycerolipid metabolism

- Ornithine [cytosol] + L-Arginine [extracellular space] ⇌ L-Arginine [cytosol] + Ornithine [extracellular space]. Arginine/ornithine antiporter, encoded by WP_072862278.1.
Subsystem: ARG transport

- Betaine aldehyde + H2O + NADP+ → Glycine betaine + 2 H+ + NADPH in the cytosol. Betaine-aldehyde dehydrogenase (EC 1.2.1.8), no gene assigned.
Subsystem: Alternate Carbon and Nitrogen source, Amines and Polyamines Metabolism

- Dethiobiotin + 2 Sulfur → Biotin + H+ + Hydrogen sulfide in the cytosol. Biotin synthase (EC 2.8.1.6), no gene assigned.
Subsystem: Coenzymes and prosthetic groups

- ATP [cytosol] + H2O [cytosol] + Calcium [extracellular space] → ADP [cytosol] + Calcium [cytosol] + H+ [cytosol] + Phosphate [cytosol]. Calcium transport via ABC system (EC 3.6.3.8), no gene assigned.
- H+ + NADPH + Oxidized thioredoxin → NADP+ + Reduced thioredoxin in the cytosol. Thioredoxin reductase (NADPH) (EC 1.8.1.9), encoded by WP_072865869.1.
Subsystem: Oxidative Phosphorylation

- Choline + NAD+ → Betaine aldehyde + H+ + NADH in the cytosol. Choline dehydrogenase (EC 1.1.1.1), encoded by WP_072862734.1.
Subsystem: Other Amino Acid Metabolism

- Choline + FAD → Betaine aldehyde + FADH2 in the cytosol. Choline dehydrogenase  FAD dependent (EC 1.1.99.1), encoded by WP_072862442.1.
Subsystem: Other function

- Dihydroneopterin → Glycolaldehyde + 2 Amino 4 hydroxy 6 hydroxymethyl 7 8 dihydropteridine in the cytosol. Dihydroneopterin aldolase, encoded by WP_072863932.1.
Subsystem: Folate biosynthesis

- GTP + 3 H2O → Formate + 2 H+ + Diphosphate + 2 5 Diamino 6 hydroxy 4 5 phosphoribosylamino pyrimidine in the cytosol. GTP cyclohydrolase II, encoded by WP_072862646.1.
- H+ + H2O + 2 5 Diamino 6 hydroxy 4 5 phosphoribosylamino pyrimidine → 5-Amino-6-(5'-phosphoribosylamino)uracil + Ammonium in the cytosol. Diaminohydroxyphosphoribosylaminopyrimidine deaminase, encoded by WP_072862528.1.
Subsystem: Riboflavin metabolism

- 5,6-dihydrouracil + NADP+ ⇌ H+ + NADPH + Uracil in the cytosol. Dihydrouracil dehydrogenase (NADP) (EC 1.3.1.2), encoded by WP_072864559.1.
Subsystem: Pyrimidine catabolism

- ATP + CoA + Hexadecanoate (n-C16:0) → AMP + Palmitoyl-CoA (n-C16:0CoA) + Diphosphate in the cytosol. Fatty acid  CoA ligase  hexadecanoate (EC 6.2.1.3), encoded by WP_084670694.1.
- ATP + CoA + Octadecenoate (n-C18:1) → AMP + Octadecenoyl-CoA (n-C18:1CoA) + Diphosphate in the cytosol. Fatty acid  CoA ligase  octadecenoate, encoded by WP_084670694.1.
Subsystem: Fatty acid activation

- D-Fructose 1-phosphate ⇌ Dihydroxyacetone phosphate + D-Glyceraldehyde in the cytosol. D Fructose 1 phosphate D glyceraldehyde 3 phosphate lyase (EC 4.1.2.13), encoded by WP_072865880.1.
Subsystem: Fructose and mannose metabolism

- Glycine + H+ + Lipoylprotein → CO2 + S Aminomethyldihydrolipoylprotein in the cytosol. Glycine-cleavage complex (EC 1.4.4.2), encoded by WP_072863895.1 and WP_072863897.1.
- NAD+ + Dihydrolipoyl carrier protein LarG → H+ + NADH + Lipoyl carrier protein LarG in the cytosol. Dihydrolipoamide dehydrogenase, no gene assigned.
Subsystem: Glycine, serine and threonine metabolism

- 5,6,7,8-Tetrahydrofolate + S Aminomethyldihydrolipoylprotein → 5,10-Methylenetetrahydrofolate + Ammonium + Dihydrolipolprotein in the cytosol. Glycine cleavage complex (EC 2.1.2.10), encoded by WP_072863891.1.
Subsystem: One carbon pool by folate

- ATP + L-Glutamate + Ammonium → ADP + L-Glutamine + H+ + Phosphate in the cytosol. Glutamine synthetase (EC 6.3.1.2), encoded by WP_072863230.1 or WP_072863806.1.
- L-Glutamate + H2O + NAD+ → 2-Oxoglutarate + H+ + NADH + Ammonium in the cytosol. Glutamate dehydrogenase  NAD (EC 1.4.1.4), encoded by WP_072865810.1.
Subsystem: Glutamate metabolism

- 1124 H2O + Glycogen (n=1500 repeat units) (glc alpha 1,4/6 glc) → 750 D-Glucose + 375 Maltose in the extracellular space. Glycogen hydrolysis by samylases, encoded by WP_084670719.1.
Subsystem: Glycogen Metabolism

- (R)-S-Lactoylglutathione ⇌ Reduced glutathione + Methylglyoxal in the cytosol. Glyoxalase I; Ni-dependent (EC 4.4.1.5), no gene assigned.
Subsystem: Calvin cycle/Pentose phosphate pathway

- 2 H+ + NADH + Hydroxylamine → H2O + NAD+ + Ammonium in the cytosol. Hydroxylamine reductase (EC 1.7.99.1), encoded by WP_072865297.1.
Subsystem: Nitrite metabolism

- Isocitrate + NAD+ ⇌ 2-Oxoglutarate + CO2 + NADH in the cytosol. Isocitrate dehydrogenase (NAD) (EC 1.1.1.41), no gene assigned.
Subsystem: Citrate cycle (TCA cycle)

- Potassium [cytosol] + H+ [extracellular space] → H+ [cytosol] + Potassium [extracellular space]. Potassium transport out via proton antiport, encoded by WP_072864291.1 or WP_072864296.1 or WP_072864299.1 or WP_072864312.1.
Subsystem: Channel-type facilitator

- Menaquinol 8 + 2 Pyruvate + Dihydrolipoyl carrier protein LarG ⇌ 2 D-Lactate + Menaquinone 8 + Lipoyl carrier protein LarG in the cytosol. Lactate dehydrogenase, no gene assigned.
Subsystem: Anaplerotic Pathway

- H2O + Laminaribiose → 2 D-Glucose in the cytosol. Laminaribiase, no gene assigned.
Subsystem: Laminarine Metabolism

- H2O + Maltose → 2 D-Glucose in the cytosol. Alpha glucosidase (EC 3.2.1.20), encoded by WP_072862878.1.
Subsystem: Starch and sucrose metabolism

- H+ + NADPH + 0.5 O2 → H2O + NADP+ in the cytosol. Mehler reaction (EC 1.6.3.2), encoded by WP_072862685.1.
Subsystem: Photosynthesis

- CoA + NAD+ + Propanal ⇌ H+ + NADH + Propanoyl-CoA in the cytosol. Methylmalonate-semialdehyde dehydrogenase (propanol) (EC 1.2.1.87), no gene assigned.
Subsystem: 1 2 Propanediol Catabolism

- H+ + 5,10-Methylenetetrahydrofolate + 2 NADH + Ferredoxin (oxidized form 4:2) ⇌ 5-Methyltetrahydrofolate + 2 NAD+ + Ferredoxin (reduced form 4:2) in the cytosol. 5,10-methylenetetrahydrofolate reductase (Ferredoxin) Electron bifurcating, no gene assigned.
Subsystem: Wood Ljungadhl Pathway

- H+ + Nicotinate + 5-Phospho-alpha-D-ribose 1-diphosphate → Nicotinate D-ribonucleotide + Diphosphate in the cytosol. NAPRTase (EC 2.4.2.11), encoded by WP_072863540.1.
Subsystem: Nicotinate and nicotinamide metabolism

- ATP + H2O → ADP + H+ + Phosphate in the cytosol. Nucleoside-triphosphatase (ATP) (EC 3.6.4.9), encoded by WP_072863683.1 or WP_072864695.1 or WP_072865294.1.
- ATP + H2O → ADP + H+ + Phosphate in the cytosol. ATP maintenance requirement (EC 3.6.1.15, 3.6.1.3, 3.6.1.5), spontaneous (no gene).
Subsystem: Biomass and maintenance functions

- 5 H+ + Nitrite + 2 Ferredoxin (reduced form 4:2) → H2O + 2 Ferredoxin (oxidized form 4:2) + Hydroxylamine in the cytosol. Nitrite Reductase (hydroxylamine forming), no gene assigned.
Subsystem: Nitrate Reduction Pathway

- ATP + CoA + 4-Hydroxyphenylacetate → AMP + Diphosphate + 4 Hydroxyphenylacetyl CoA C29H42N7O18P3S in the cytosol. Phenylacetate-CoA ligase (hydroxyphenylacetate) (EC 6.2.1.-), no gene assigned.
- Glyceraldehyde 3-phosphate + L-Glutamine + Alpha-D-Ribose 5-phosphate → L-Glutamate + H+ + 3 H2O + Phosphate + Pyridoxal 5'-phosphate in the cytosol. Pyridoxal-5-phosphate synthase, encoded by WP_072863536.1 and WP_072863538.1.
Subsystem: Amino Acid Metabolism

- H+ + Pyruvate + Lipoamide → CO2 + S-Acetyldihydrolipoamide in the cytosol. Pyruvate dehydrogenase (lipoamide) (EC 1.2.4.1), encoded by WP_072864575.1.
- CoA + S-Acetyldihydrolipoamide ⇌ Acetyl-CoA + Dihydrolipoamide in the cytosol. Pyruvate dehydrogenase (dihydrolipoamide) reversible (EC 2.3.1.12), no gene assigned.
Subsystem: Gluconeogenesis

- NAD+ + Dihydrolipoamide → H+ + NADH + Lipoamide in the cytosol. Pyruvate dehydrogenase (dihydrolipoamide dehydrogenase) reversible (EC 1.8.1.4), encoded by WP_072863846.1.
Subsystem: TCA cycle

- H2O + Diphosphate → H+ + 2 Phosphate in the cytosol. Inorganic diphosphatase (EC 3.6.1.1), encoded by WP_072864301.1 or WP_072864485.1.
Subsystem: Anaplerotic Reactions

- ATP + Bicarbonate + Propanoyl-CoA → ADP + H+ + (S)-Methylmalonyl-CoA + Phosphate in the cytosol. Propionyl-CoA carboxylase (EC 6.4.1.3), encoded by WP_072865486.1 and WP_084670764.1.
Subsystem: Propanoate metabolism

- ATP + Alpha-D-Ribose 5-phosphate ⇌ AMP + H+ + 5-Phospho-alpha-D-ribose 1-diphosphate in the cytosol. Phosphoribosylpyrophosphate synthetase (EC 2.7.6.1), encoded by WP_072863204.1.
Subsystem: Histidine metabolism

- ATP [cytosol] + H2O [cytosol] + Raffinose [extracellular space] → ADP [cytosol] + H+ [cytosol] + Phosphate [cytosol] + Raffinose [cytosol]. Raffinose transport via ABC system (import), encoded by WP_072862141.1 and WP_072865881.1 and WP_072865882.1.
- ATP [cytosol] + H2O [cytosol] + L-Threonine [extracellular space] → ADP [cytosol] + H+ [cytosol] + Phosphate [cytosol] + L-Threonine [cytosol]. L-threonine transport via ABC system, encoded by WP_072863185.1 and WP_072863187.1 and WP_072863188.1 and WP_072863190.1 and WP_072863192.1.
Subsystem: ATP-driven transport

- H2O + Raffinose → D-Fructose + Melibiose in the cytosol. Raffinose hydrolyzing enzyme (EC 3.2.1.26), no gene assigned.
Subsystem: Raffinose Metabolism

- H+ [extracellular space] + Ribitol [extracellular space] → H+ [cytosol] + Ribitol [cytosol]. Ribitol transport in via proton symporter, no gene assigned.
- NAD+ + Ribitol ⇌ H+ + NADH + D-Ribulose in the cytosol. Ribitol dehydrogenase (EC 1.1.1.56), no gene assigned.
Subsystem: Pentose and glucuronate interconversions

- D-Fructose 6-phosphate + UDPglucose → H+ + Sucrose 6-phosphate + UDP in the cytosol. Sucrose phosphate synthase (EC 2.4.1.14), encoded by WP_072862164.1.
Subsystem: Glycogen and sucrose metabolism

- Pyruvate + L-Serine ⇌ L-Alanine + Hydroxypyruvate in the cytosol. Serine-pyruvate aminotransferase (EC 2.6.1.51), encoded by WP_072864960.1.
Subsystem: Alanine, aspartate and glutamate metabolism

- Glyoxylate + L-Serine ⇌ Glycine + Hydroxypyruvate in the cytosol. Serine-glyoxilate aminotransferase (EC 2.6.1.45), no gene assigned.
Subsystem: Glyoxylate and dicarboxylate metabolism

- 2-Oxoglutarate + L-Tryptophan ⇌ L-Glutamate + Indolepyruvate in the cytosol. Tryptophan transaminase (EC 2.6.1.27), encoded by WP_072863360.1.
Subsystem: Tryptophan metabolism

- H2O + UDP-N-acetyl-D-glucosamine → N-Acetyl-D-mannosamine + H+ + UDP in the cytosol. UDP-N-acetyl-D-glucosamine 2-epimerase (Hydrolysis) (EC 5.1.3.7), encoded by WP_072862601.1 or WP_084670752.1.
Subsystem: Aminosugar metabolism